Citrate cycle (TCA cycle) in Methanothermobacter marburgensis str. Marburg
Subsystem of KBase model GCF_000145295.1, a genome-scale metabolic model of Methanothermobacter marburgensis str. Marburg. It holds 4 reactions and 9 genes.
The model file names no subsystems; reactions are grouped by the subsystem or pathway that their identifiers have in BiGG, VMH, KEGG or MetaCyc, so a group may be only a fragment of its pathway.

- NAD + L-Malate ⇌ NADH + Oxaloacetate + H+ in the cytosol. (S)-malate:NAD+ oxidoreductase (EC 1.1.1.299, 1.1.1.37), encoded by MTBMA_RS03150.
- H2O + Acetyl-CoA + Oxaloacetate → CoA + H+ + Citrate in the cytosol. acetyl-CoA:oxaloacetate C-acetyltransferase (thioester-hydrolysing) (EC 2.3.3.1, 2.3.3.16, 2.3.3.3), encoded by MTBMA_RS01480 and MTBMA_RS06580.
- ATP + CoA + Succinate ⇌ ADP + Phosphate + Succinyl-CoA in the cytosol. Succinate:CoA ligase (ADP-forming) (EC 6.2.1.5), encoded by sucD [MTBMA_RS04655] and sucC [MTBMA_RS06930].
- L-Malate ⇌ H2O + Fumarate in the cytosol. (S)-malate hydro-lyase (fumarate-forming) (EC 4.2.1.2), encoded by MTBMA_RS01530 and MTBMA_RS02370 and MTBMA_RS07310 and MTBMA_RS06585.

Genes: MTBMA_RS03150, sucD, sucC, MTBMA_RS01530, MTBMA_RS02370, MTBMA_RS07310, MTBMA_RS06585, MTBMA_RS01480, MTBMA_RS06580